# Glyoxylate and dicarboxylate metabolism - Hoylesella buccalis
KEGG pathway pbuc00630
Organism: Hoylesella buccalis (Prokaryotes > Bacteria > Bacteroidota > Hoylesella)
Projected from a reference pathway through KEGG orthologs, so not all of it need apply to this organism.
Class: Metabolism > Carbohydrate metabolism

[Reactions]
  2-Phosphoglycolate => Glycolate. 2-Phosphoglycolate + H2O <=> Glycolate + Orthophosphate (R01334, EC 3.1.3.18). Catalysed by phosphoglycolate phosphatase: LK429_00515.
  Glycine => L-Serine. 5,10-Methylenetetrahydrofolate + Glycine + H2O <=> Tetrahydrofolate + L-Serine (R00945, EC 2.1.2.1). Catalysed by glycine hydroxymethyltransferase: LK429_11860.
  Hydroxypyruvate => D-Glycerate. D-Glycerate + NAD+ <=> Hydroxypyruvate + NADH + H+ (R01388, EC 1.1.1.29). Catalysed by glycerate dehydrogenase: LK429_00965.
  Glycine => Ammonia. Glycine + Tetrahydrofolate + NAD+ <=> 5,10-Methylenetetrahydrofolate + Ammonia + CO2 + NADH + H+ (R01221, EC 1.4.1.27). Catalysed by glycine cleavage system P protein (glycine dehydrogenase) subunit 1: gcvPA (LK429_12305); glycine cleavage system P protein (glycine dehydrogenase) subunit 2: gcvPB (LK429_12310); dihydrolipoyl dehydrogenase: lpdA (LK429_12315); glycine cleavage system T protein (aminomethyltransferase): gcvT (LK429_12295); glycine cleavage system H protein: gcvH (LK429_12300).
  (S)-Malate <=> Oxaloacetate. (S)-Malate + NAD+ <=> Oxaloacetate + NADH + H+ (R00342, EC 1.1.1.37). Catalysed by malate dehydrogenase: LK429_02835.
  Glycolate <=> Glyoxylate. Glycolate + NAD+ <=> Glyoxylate + NADH + H+ (R00717, EC 1.1.1.29). Catalysed by glycerate dehydrogenase: LK429_00965.
  L-Glutamate => L-Glutamine. ATP + L-Glutamate + Ammonia <=> ADP + Orthophosphate + L-Glutamine (R00253, EC 6.3.1.2). Catalysed by glutamine synthetase: LK429_04580.

[Modules complete in this genome]
  Glycine cleavage system (M00621)
